Path2Models BMID000000141621: Vitamin B6 metabolism
Organism: Pyrobaculum arsenaticum (strain DSM 13514 / JCM 11321)
2 reactions and 3 genes.
The model assigns no subsystems; reactions are grouped by the KEGG pathway of their KEGG reaction, so a group may be only a fragment of its pathway. Arrows are two-way because the pipeline did not curate directions.

- H(+) + pyridoxal 5'-phosphate + 3 H2O + L-glutamate + phosphate <=> D-ribulose 5-phosphate(2-) + L-glutamine zwitterion + D-glyceraldehyde 3-phosphate in the intracellular. Pyridoxal 5-phosphate synthase (EC 4.3.3.6), encoded by pdxT [Pars_0227] or pdxS [Pars_0228].
- H2O + 4-(phosphonooxy)-L-threonine <=> 4-hydroxy-L-threonine + phosphate in the intracellular. O-Phospho-4-hydroxy-L-threonine phospho-lyase (adding water) (EC 4.2.3.1), encoded by thrC [Pars_0959].

Genes: pdxT, pdxS, thrC